# KEGG_EXOSOME_COMPLEX_COMPONENT_RRP43

Organism: Populus trichocarpa
Source: PlantGSEA

exosome complex component RRP43

Genes (2):
- Potri.016G055600
- Potri.006G051200
